L-tryptophan biosynthesis in Shewanella canadensis

Class: Amino-acid biosynthesis. Proteins placed by automatic annotation (unreviewed entries).

Sub-pathway: L-tryptophan from chorismate
Step 1 of 5: anthranilate synthase (EC 4.1.3.27). Genes: EKG38_16225 (A0A3S0ILE0)
  chorismate + L-glutamine = anthranilate + pyruvate + L-glutamate + H(+) [RHEA:21732]
Step 2 of 5: anthranilate phosphoribosyltransferase (EC 2.4.2.18). Genes: trpD (EKG38_16215, A0A3S0IR05)
  N-(5-phospho-beta-D-ribosyl)anthranilate + diphosphate = 5-phospho-alpha-D-ribose 1-diphosphate + anthranilate [RHEA:11768]
Step 4 of 5: indole-3-glycerol-phosphate synthase (EC 4.1.1.48); phosphoribosylanthranilate isomerase (EC 5.3.1.24). Genes: trpF (EKG38_16210, A0A3S0K8C3)
  1-(2-carboxyphenylamino)-1-deoxy-D-ribulose 5-phosphate + H(+) = (1S,2R)-1-C-(indol-3-yl)glycerol 3-phosphate + CO2 + H2O [RHEA:23476]
  N-(5-phospho-beta-D-ribosyl)anthranilate = 1-(2-carboxyphenylamino)-1-deoxy-D-ribulose 5-phosphate [RHEA:21540]
Step 5 of 5: tryptophan synthase (EC 4.2.1.20). Genes: trpB (EKG38_09770, A0A3S0L1J7), trpA (EKG38_16200, A0A3S0LKS0), trpB (EKG38_16205, A0A431WRM0)
  (1S,2R)-1-C-(indol-3-yl)glycerol 3-phosphate + L-serine = D-glyceraldehyde 3-phosphate + L-tryptophan + H2O [RHEA:10532]
